One subsystem of 2213046.3 (emmamglass/ProbioticsAndWomensHealth), a genome-scale metabolic model of Robertkochia solimangrovi: 3 reactions and 2 genes.
The model file names no subsystems; reactions are grouped by the subsystem or pathway that their identifiers have in BiGG, VMH, KEGG or MetaCyc, so a group may be only a fragment of its pathway.
Identifiers like sdj:NCTC13534_00262 are KEGG genes, often of other species, which seem to stand in for this genome's matching genes.

1. 4-Methylcatechol:oxygen 2,3-oxidoreductase(decyclizing), EC 1.13.11.2
   4-Methylcatechol + O2 => 2-Hydroxy-5-methyl-cis,cis-muconic semialdehyde + H+  (cytosol)
   Genes: sdj:NCTC13534_00262

2. 3-Methylcatechol:oxygen 2,3-oxidoreductase(decyclizing), EC 1.13.11.2
   O2 + 3-Methylcatechol => 2-Hydroxy-6-oxo-hept-2,4-dienoate + H+  (cytosol)
   Genes: sdj:NCTC13534_00262

3. 2-Hydroxy-5-Methyl-Cis,Cis-Muconate 2-Oxo-5-Methyl-Cis-Muconate Isomerase, EC 5.3.2.-
   2-Hydroxy-5-methyl-cis,cis-muconate <=> 2-Oxo-5-methyl-cis-muconate  (cytosol)
   Genes: ccx:COCOR_03577

Subsystem: Xylene degradation